Pathway: Exopolysaccharide biosynthesis - Agreia sp. COWG
KEGG pathway agx00543
Organism: Agreia sp. COWG (Prokaryotes > Bacteria > Actinomycetota > Agreia)
Genes are placed on KEGG's reference pathway by orthology. The organism may not use every step.
Class: Metabolism > Glycan biosynthesis and metabolism

Extracellular polysaccharides or exopolysaccharides (EPS) are diverse macromolecules synthesized by microorganisms and secreted into the surrounding environment. Major parts of biofilms for bacterial communities are formed by exopolysaccharides, such as colonic acid, alginate, Psl polysaccharide, poly-N-acetyl-glucosamine and vibrio polysaccharide. Other examples of EPSs include amylovoran and stewartan in plant-pathogenic bacteria, as well as industrially used xanthan.

Genes:
  wecA (AGREI_1857): Decaprenyl-phosphate N-acetylglucosaminephosphotransferase [K02851; EC 2.7.8.33, 2.7.8.35]
  AGREI_0107: Serine acetyltransferase [K00640; EC 2.3.1.30]
  AGREI_1971: Glycosyl transferase family 2 [K16557; EC 2.4.-.-]
